A KEGG organism pathway
Organism: Brachyspira intermedia (Prokaryotes > Bacteria > Spirochaetota > Brachyspira)
The steps and any description are KEGG's general ones. This genome's genes are matched to them by orthology.

Interactions and regulation (reference wiring, genes placed by orthology):
* cheA/Bint_0766 [cheA] activates cheY/Bint_0524 [cheY]/Bint_1488 [cheY] and cheB/Bint_1493 [cheB] by phosphorylation.
* cheB/Bint_1493 [cheB] activates and inhibits cheD2 group (cheD2, mcpA, mcpC, mcpB, Bint_0114 [mcp], Bint_0502 [mcp], Bint_2044 [mcp], Bint_1949 [mcp], Bint_2893 [mcp], Bint_1268 [mcp], Bint_1861 [mcp], Bint_2838 [mcp], Bint_0170 [mcp], Bint_1951 [mcp], Bint_2043 [mcp], Bint_2046 [mcp], Bint_1267 [mcp], Bint_1387 [mcp], Bint_1424 [mcp], Bint_0550 [mcp], Bint_1562 [mcp], Bint_1569 [mcp], Bint_1737 [mcp], Bint_1950 [mcp], Bint_0571 [mcp], Bint_0215 [mcp], Bint_0569 [tsr], Bint_0144 [tsr], Bint_0145 [tsr], Bint_0146 [tsr]) by demethylation.
* cheD2 group activates the complex of cheW/Bint_2395 [cheW]/Bint_1162 [cheW] + cheA/Bint_0766 [cheA].
* cheY/Bint_0524 [cheY]/Bint_1488 [cheY] acts indirectly on the complex of fliN/Bint_0461 [fliN] + fliM + fliG.
* The complex of fliN/Bint_0461 [fliN] + fliM + fliG acts indirectly on the complex of motA + motB.
* cheD activates cheD2 group.
* cheR/Bint_0523 [cheR] activates and inhibits cheD2 group by methylation.
* cheX/cheC/Bint_1228 [cheX] inhibits cheY/Bint_0524 [cheY]/Bint_1488 [cheY] by dephosphorylation.
* fliN/Bint_0461 [fliN] inhibits cheY/Bint_0524 [cheY]/Bint_1488 [cheY] by dephosphorylation.
* D-Ribose activates Bint_1823 [rbsB].
* D-Galactose activates mglB/Bint_0777 [mglB]/Bint_0778 [mglB].
* Serine activates mcpB group (mcpB, Bint_0569 [tsr], Bint_0144 [tsr], Bint_0145 [tsr], Bint_0146 [tsr]).
* mcpB group activates the complex of cheW/Bint_2395 [cheW]/Bint_1162 [cheW] + cheA/Bint_0766 [cheA].

Genes:
* Bint_0114: methyl-accepting chemotaxis protein McpB [K03406]
* Bint_0502: putative methyl-accepting chemotaxis protein A [K03406]
* Bint_2044: putative methyl-accepting protein [K03406]
* Bint_1949: methyl-accepting chemotaxis protein McpA [K03406]
* Bint_2893: methyl-accepting chemotaxis protein McpB [K03406]
* Bint_1268: methyl-accepting chemotaxis protein McpB [K03406]
* Bint_1861: methyl-accepting chemotaxis protein McpB [K03406]
* Bint_2838: methyl-accepting chemotaxis protein [K03406]
* Bint_0170: putative methyl-accepting chemotaxis protein B [K03406]
* Bint_1951: tsr1 protein [K03406]
* cheD2 (Bint_0185): methyl-accepting chemotaxis protein [K03406]
* mcpA (Bint_2007): methyl-accepting chemotaxis protein McpA [K03406]
* Bint_2043: putative methyl-accepting chemotaxis protein B [K03406]
* Bint_2046: putative methyl-accepting protein [K03406]
* Bint_1267: methyl-accepting chemotaxis protein McpB [K03406]
* mcpC (Bint_0476): putative methyl-accepting chemotaxis protein C [K03406]
* Bint_1387: methyl-accepting chemotaxis sensory transducer [K03406]
* Bint_1424: methyl-accepting chemotaxis protein McpB [K03406]
* Bint_0550: methyl-accepting chemotaxis-like domains (chemotaxis sensory transducer) [K03406]
* Bint_1562: methyl-accepting chemotaxis sensory transducer [K03406]
* Bint_1569: methyl-accepting chemotaxis protein McpB [K03406]
* Bint_1737: Histidine kinase chemotaxis sensory transducer [K03406]
* Bint_1950: methyl-accepting chemotaxis protein McpA [K03406]
* Bint_0571: methyl-accepting chemotaxis protein McpB [K03406]
* Bint_0215: methyl-accepting chemotaxis protein McpA [K03406]
* Bint_0569: methyl-accepting chemotaxis protein McpA [K05874]
* Bint_0144: methyl-accepting chemotaxis protein McpB [K05874]
* Bint_0145: methyl-accepting chemotaxis protein McpB [K05874]
* Bint_0146: methyl-accepting chemotaxis protein McpB [K05874]
* mcpB (Bint_2894): methyl-accepting chemotaxis protein McpB [K05874]
* Bint_1823: periplasmic binding protein/LacI transcriptional regulator [K10439]
* Bint_0777: galactose/glucose-binding protein [K10540]
* Bint_0778: galactose/glucose-binding protein [K10540]
* mglB (Bint_0779): galactose/glucose-binding protein [K10540]
* Bint_0766: chemotaxis histidine kinase CheA [K03407; EC 2.7.13.3]
* cheA (Bint_1489): chemotaxis histidine kinase CheA [K03407; EC 2.7.13.3]
* Bint_2395: CheW protein [K03408]
* Bint_1162: purine-binding chemotaxis protein [K03408]
* cheW (Bint_1490): chemotaxis protein CheW [K03408]
* Bint_0524: chemotaxis protein CheY [K03413]
* cheY (Bint_2029): chemotaxis response regulator CheY [K03413]
* Bint_1488: chemotaxis response regulator CheY [K03413]
* Bint_1228: CheC domain protein [K03409]
* cheX (Bint_0525): chemotaxis protein CheX [K03409]
* cheC (Bint_0453): chemotaxis protein CheC [K03409]
* cheB (Bint_2508): putative chemotaxis response regulator [K03412; EC 3.1.1.61, 3.5.1.44]
* Bint_1493: response regulator receiver modulated CheB methylesterase [K03412; EC 3.1.1.61, 3.5.1.44]
* cheD (Bint_1492): chemotaxis protein CheD [K03411; EC 3.5.1.44]
* Bint_0523: chemotaxis protein methyltransferase CheR [K00575; EC 2.1.1.80]
* cheR (Bint_1491): chemotaxis protein methyltransferase CheR [K00575; EC 2.1.1.80]
* fliG (Bint_1101): flagellar motor switch protein G [K02410]
* fliM (Bint_0460): flagellar motor switch protein FliM [K02416]
* Bint_0461: flagellar motor switch protein [K02417]
* fliN (Bint_0462): flagellar motor switch protein [K02417]
* motA (Bint_0435): Flagellar Motor Protein [K02556]
* motB (Bint_0436): putative flagellar motor protein [K02557]

This pathway is Bacterial chemotaxis - Brachyspira intermedia.
KEGG pathway bip02030
Class: Cellular Processes > Cell motility
